AMP biosynthesis via de novo pathway in Prevotella nigrescens CC14M

Class: Purine metabolism. Proteins placed by automatic annotation (unreviewed entries).

Sub-pathway: AMP from IMP
Step 1 of 2: adenylosuccinate synthase (EC 6.3.4.4). Genes: purA (HMPREF1173_01935, V8CMW4)
  IMP + L-aspartate + GTP = N(6)-(1,2-dicarboxyethyl)-AMP + GDP + phosphate + 2 H(+) [RHEA:15753]
Step 2 of 2: adenylosuccinate lyase (EC 4.3.2.2). Genes: HMPREF1173_01363 (V8CNH5)
  (2S)-2-[5-amino-1-(5-phospho-beta-D-ribosyl)imidazole-4-carboxamido]succinate = 5-amino-1-(5-phospho-beta-D-ribosyl)imidazole-4-carboxamide + fumarate [RHEA:23920]
  N(6)-(1,2-dicarboxyethyl)-AMP = fumarate + AMP [RHEA:16853]
